Fatty acid biosynthesis in Dimargaris cristalligena

Class: Lipid metabolism. Proteins placed by automatic annotation (unreviewed entries).

Member: very-long-chain (3R)-3-hydroxyacyl-CoA dehydratase (EC 4.2.1.134). Genes: BJ085DRAFT_2266 (A0A4P9ZYP4)
  a very-long-chain (3R)-3-hydroxyacyl-CoA = a very-long-chain (2E)-enoyl-CoA + H2O [RHEA:45812]
Member: very-long-chain 3-oxoacyl-CoA reductase (EC 1.1.1.330). Genes: BJ085DRAFT_40570 (A0A4P9ZTJ8)
  a very-long-chain (3R)-3-hydroxyacyl-CoA + NADP(+) = a very-long-chain 3-oxoacyl-CoA + NADPH + H(+) [RHEA:48680]
